L-histidine degradation into L-glutamate in Kitasatospora acidiphila

Class: Amino-acid degradation. Proteins placed by automatic annotation (unreviewed entries).

Sub-pathway: N-formimidoyl-L-glutamate from L-histidine
Step 1 of 3: histidine ammonia-lyase (EC 4.3.1.3). Genes: hutH (E6W39_26490, A0A540W814)
  L-histidine = trans-urocanate + NH4(+) [RHEA:21232]
Step 2 of 3: urocanate hydratase (EC 4.2.1.49). Genes: hutU (E6W39_26510, A0A540WEX7)
  4-imidazolone-5-propanoate = trans-urocanate + H2O [RHEA:13101]
Step 3 of 3: imidazolonepropionase (EC 3.5.2.7). Genes: hutI (E6W39_26525, A0A540W804)
  4-imidazolone-5-propanoate + H2O = N-formimidoyl-L-glutamate [RHEA:23660]
